L-histidine degradation into L-glutamate in Nocardioides currus

Class: Amino-acid degradation. Proteins placed by automatic annotation (unreviewed entries).

Sub-pathway: N-formimidoyl-L-glutamate from L-histidine
Step 1 of 3: histidine ammonia-lyase (EC 4.3.1.3). Genes: hutH (C7S10_17450, A0A2R7YU12)
  L-histidine = trans-urocanate + NH4(+) [RHEA:21232]
Step 2 of 3: urocanate hydratase (EC 4.2.1.49). Genes: hutU (C7S10_17440, A0A2R7YUV5)
  4-imidazolone-5-propanoate = trans-urocanate + H2O [RHEA:13101]
Step 3 of 3: imidazolonepropionase (EC 3.5.2.7). Genes: hutI (C7S10_17310, A0A2R7YVL2)
  4-imidazolone-5-propanoate + H2O = N-formimidoyl-L-glutamate [RHEA:23660]
